Pathway: Alanine, aspartate and glutamate metabolism - Ehrlichia sennetsu
KEGG pathway nse00250
Organism: Ehrlichia sennetsu (Prokaryotes > Bacteria > Alphaproteobacteria > Ehrlichia)
The steps and any description are KEGG's general ones. This genome's genes are matched to them by orthology.
Class: Metabolism > Amino acid metabolism

Reactions
* L-Glutamate <=> Ammonia + 2-Oxoglutarate. L-Glutamate + NAD+ + H2O <=> 2-Oxoglutarate + Ammonia + NADH + H+ (R00243, EC 1.4.1.2). Catalysed by glutamate dehydrogenase: NSE_0514.
* L-Glutamate => L-Glutamine. ATP + L-Glutamate + Ammonia <=> ADP + Orthophosphate + L-Glutamine (R00253, EC 6.3.1.2). Catalysed by glutamine synthetase: glnA (NSE_0350), NSE_0696.
* L-Glutamine => Ammonia + L-Glutamate. L-Glutamine + H2O <=> L-Glutamate + Ammonia (R00256, EC 3.5.1.2, 6.3.5.5). Catalysed by carbamoyl-phosphate synthase large subunit: carB (NSE_0222); carbamoyl-phosphate synthase small subunit: carA (NSE_0502); phosphoribosylformylglycinamidine synthase subunit PurQ / glutaminase: NSE_0448.
* L-Glutamine => Carbamoyl phosphate. 2 ATP + L-Glutamine + HCO3- + H2O <=> 2 ADP + Orthophosphate + L-Glutamate + Carbamoyl phosphate (R00575, EC 6.3.5.5). Catalysed by carbamoyl-phosphate synthase large subunit: carB; carbamoyl-phosphate synthase small subunit: carA.
* L-Glutamine => 5-Phosphoribosylamine. 5-Phosphoribosylamine + Diphosphate + L-Glutamate <=> L-Glutamine + 5-Phospho-alpha-D-ribose 1-diphosphate + H2O (R01072, EC 2.4.2.14). Catalysed by amidophosphoribosyltransferase: purF (NSE_0194).
* L-Aspartate <=> Oxaloacetate. L-Aspartate + 2-Oxoglutarate <=> Oxaloacetate + L-Glutamate (R00355, EC 2.6.1.1). Catalysed by aspartate aminotransferase: NSE_0758.
* L-Aspartate => N6-(1,2-Dicarboxyethyl)-AMP. GTP + IMP + L-Aspartate <=> GDP + Orthophosphate + N6-(1,2-Dicarboxyethyl)-AMP (R01135, EC 6.3.4.4). Catalysed by adenylosuccinate synthase: purA (NSE_0225).
* N6-(1,2-Dicarboxyethyl)-AMP => Fumarate. N6-(1,2-Dicarboxyethyl)-AMP <=> Fumarate + AMP (R01083, EC 4.3.2.2). Catalysed by adenylosuccinate lyase: purB (NSE_0059).
* L-Aspartate => N-Carbamoyl-L-aspartate. Carbamoyl phosphate + L-Aspartate <=> Orthophosphate + N-Carbamoyl-L-aspartate (R01397, EC 2.1.3.2). Catalysed by aspartate carbamoyltransferase catalytic subunit: pyrB (NSE_0510).
